EMBL GEMs Campylobacter pinnipediorum subsp pinnipediorum RM17260: TCA cycle
Organism: Campylobacter pinnipediorum subsp pinnipediorum RM17260
3 reactions and 6 genes.
The model file names no subsystems; reactions are grouped by the subsystem or pathway that their identifiers have in BiGG, VMH, KEGG or MetaCyc, so a group may be only a fragment of its pathway.

- ATP + Bicarbonate + Pyruvate → ADP + H+ + Oxaloacetate + Phosphate in the cytosol. Pyruvate carboxylase (EC 6.4.1.1), encoded by WP_078440809.1 or (WP_078397934.1 and WP_078440809.1).
- Fumarate + Menaquinol 6 → Succinate + Menaquinone 6 in the cytosol. FRD5 (EC 1.3.99.1), encoded by WP_069632320.1 and WP_069632321.1 and WP_078440801.1.
- L-Malate + Menaquinone 6 → Oxaloacetate + Menaquinol 6 in the cytosol. MDH4 (EC 1.1.99.16), encoded by WP_078440828.1.